MapMan bin: Protein biosynthesis > ribosome biogenesis > small ribosomal subunit (SSU) > SSU processome > pre-40S ribosomal subunit nuclear assembly > UtpA module > assembly factor (SWA1)
Species: Populus trichocarpa
Database: MapMan bin assignment (PLAZA 5.0)
Identifier: 17.1.3.2.1.2.3
Parent bin: Protein biosynthesis > ribosome biogenesis > small ribosomal subunit (SSU) > SSU processome > pre-40S ribosomal subunit nuclear assembly > UtpA module

Genes assigned to this bin (2):
- LOC7457974 (protein SLOW WALKER 1)
- LOC7458238 (protein SLOW WALKER 1)
